AGORA2 Peptoniphilus senegalensis JC140: Folate metabolism
Organism: Peptoniphilus senegalensis JC140
23 reactions and 13 genes.
Reactions are grouped by the subsystem they have in other AGORA2 strains.

reaction | equation | compartment | EC | gene rule | PMID
4-amino-4-deoxychorismate synthase | chorismate + L-glutamine -> 4-amino-4-deoxychorismate + L-glutamate | cytoplasm | 2.6.1.85 | PTSHG_RS02850 | -
4-aminobenzoate synthase | 4-amino-4-deoxychorismate -> 4-Aminobenzoate + H+ + Pyruvate | cytoplasm | 4.1.3.38 | PTSHG_RS02850 | -
dihydropteroate synthase | 2-Amino-4-hydroxy-6-hydroxymethyl-7,8-dihydropteridine + 4-Aminobenzoate -> Dihydropteroate + H2O | cytoplasm | 2.5.1.15 | PTSHG_RS06500 | -
dihydrofolate synthase | ATP + Dihydropteroate + L-glutamate -> ADP + 7,8-Dihydrofolate + H+ + phosphate | cytoplasm | 6.3.2.12 | (PTSHG_RS05055 or PTSHG_RS00380) and (PTSHG_RS05055 or PTSHG_RS00380) | -
dihydrofolate reductase | 7,8-Dihydrofolate + NADP+ <-> Folate + NADPH | cytoplasm | 1.5.1.3 | PTSHG_RS04860 | -
Dihydrofolate Reductase | 7,8-Dihydrofolate + H+ + NADPH <-> NADP+ + 5,6,7,8-Tetrahydrofolate | cytoplasm | 1.5.1.3 | PTSHG_RS04860 | -
TetrahydrofolateL-glutamate gamma-ligase (ADP-forming) | ATP + L-glutamate + 5,6,7,8-Tetrahydrofolate -> ADP + H+ + phosphate + Tetrahydrofolyl-[Glu](2) | cytoplasm | 6.3.2.17 | (PTSHG_RS00380 or PTSHG_RS05055) and (PTSHG_RS05055 or PTSHG_RS00380) | -
Formate-Tetrahydrofolate Ligase | ATP + Formate + 5,6,7,8-Tetrahydrofolate -> 10-Formyltetrahydrofolate + ADP + phosphate | cytoplasm | 6.3.2.17 | PTSHG_RS08560 | -
Folylpolyglutamate Synthetase (10Fthf) | 10-Formyltetrahydrofolate + ATP + 4 L-glutamate -> 10-formyltetrahydrofolate-[Glu](5) + ADP + 3 H2O + H+ + phosphate | cytoplasm | 6.3.2.17 | (PTSHG_RS00380 or PTSHG_RS05055) and (PTSHG_RS05055 or PTSHG_RS00380) | -
Methenyltetrahydrofolate Cyclohydrolase | H2O + 5,10-Methenyltetrahydrofolate <-> 10-Formyltetrahydrofolate + H+ | cytoplasm | 3.5.4.9 | PTSHG_RS08560 or (PTSHG_RS07620 and PTSHG_RS07620) | -
Glutamate formiminotransferase (EC 2.1.2.5) @ Glutamate formyltransferase | 5-Formiminotetrahydrofolate + L-glutamate <-> N-Formimidoyl-L-glutamate + H+ + 5,6,7,8-Tetrahydrofolate | cytoplasm | 2.1.2.5 | PTSHG_RS08555 | -
dihydropteroate synthase | 2-Amino-4-hydroxy-6-hydroxymethyl-7,8-dihydropteridine diphosphate + 4-Aminobenzoate -> Dihydropteroate + Diphosphate | cytoplasm | 2.5.1.15 | PTSHG_RS06500 | -
alkaline phosphatase (Dihydroneopterin) | 7,8-dihydroneopterin 3-triphosphate(4-) + 3 H2O -> Dihydroneopterin + 2 H+ + 3 phosphate | cytoplasm | 3.1.3.1 | PTSHG_RS07220 | -
dihydroneopterin aldolase | Dihydroneopterin -> 2-Amino-4-hydroxy-6-hydroxymethyl-7,8-dihydropteridine + glycolaldehyde | cytoplasm | 4.1.2.25 | PTSHG_RS07225 | -
2-amino-4-hydroxy-6-hydroxymethyldihydropteridine diphosphokinase | 2-Amino-4-hydroxy-6-hydroxymethyl-7,8-dihydropteridine + ATP -> 2-Amino-4-hydroxy-6-hydroxymethyl-7,8-dihydropteridine diphosphate + AMP + H+ | cytoplasm | 2.7.6.3 | PTSHG_RS07225 | -
Formiminotetrahydrofolate Cyclodeaminase (Ec 4.3.1.4) | 5-Formiminotetrahydrofolate + 2 H+ <-> 5,10-Methenyltetrahydrofolate + Ammonium | cytoplasm | 3.2.1.18 | PTSHG_RS08565 | -
Methylenetetrahydrofolate Dehydrogenase (NADP) | 5,10-Methylenetetrahydrofolate + NADP+ <-> 5,10-Methenyltetrahydrofolate + NADPH | cytoplasm | 1.5.1.5 | PTSHG_RS07620 and PTSHG_RS07620 | -
5-Formethyltetrahydrofolate Cyclo-Ligase | 5-formyltetrahydrofolate(2-) + ATP -> ADP + 5,10-Methenyltetrahydrofolate + phosphate | cytoplasm | 6.3.3.2 | PTSHG_RS04930 | -
methylenetetrahydrofolate reductase NADPH2 | 5-Methyltetrahydrofolate + NADP+ <-> 2 H+ + 5,10-Methylenetetrahydrofolate + NADPH | cytoplasm | 1.5.1.20 | - | -
GTP 7, 8-8, 9-Dihydrolase | GTP + H2O -> Formamidopyrimidine nucleoside triphosphate | cytoplasm | 3.5.4.16 | PTSHG_RS07215 | -
Formamidopyrimidine Nucleoside Triphosphate 7, 8-8, 9-Dihydrolase | Formamidopyrimidine nucleoside triphosphate + H2O -> 2,5-Diaminopyrimidine nucleoside triphosphate + Formate + H+ | cytoplasm | 3.5.4.16 | PTSHG_RS07215 | -
GTP 7, 8-8, 9-Dihydrolase | 2,5-Diaminopyrimidine nucleoside triphosphate -> 2,5-Diamino-6-(5-triphosphoryl-3,4-trihydroxy-2-oxopentyl)- amino-4-oxopyrimidine | cytoplasm | 3.5.4.16 | PTSHG_RS07215 | -
2-Amino-4-Hydroxy-6- (Erythro-1, 2, 3-Trihydroxypropyl) Dihydropteridine Triphosphate 7, 8-8, 9-Dihydrolase | 7,8-dihydroneopterin 3-triphosphate(4-) + H2O -> 2,5-Diamino-6-(5-triphosphoryl-3,4-trihydroxy-2-oxopentyl)- amino-4-oxopyrimidine | cytoplasm | 3.5.4.16 | PTSHG_RS07215 | -